Chlorophyll biosynthesis (light-independent) in Neosynechococcus sphagnicola sy1

Class: Porphyrin-containing compound metabolism. Proteins placed by automatic annotation (unreviewed entries).

Member: ferredoxin:protochlorophyllide reductase (ATP-dependent) (EC 1.3.7.7). Genes: chlN (DO97_09850, A0A098TIG7), chlL (DO97_09835, A0A098TJI3), chlB (DO97_06255, A0A098TNU8)
  chlorophyllide a + oxidized 2[4Fe-4S]-[ferredoxin] + 2 ADP + 2 phosphate = protochlorophyllide a + reduced 2[4Fe-4S]-[ferredoxin] + 2 ATP + 2 H2O [RHEA:28202]
Member: magnesium-protoporphyrin IX monomethyl ester (oxidative) cyclase (EC 1.14.13.81). Genes: acsF (DO97_11245, A0A098TJC6), acsF (DO97_06530, A0A098TK22)
  Mg-protoporphyrin IX 13-monomethyl ester + 3 NADPH + 3 O2 + 2 H(+) = 3,8-divinyl protochlorophyllide a + 3 NADP(+) + 5 H2O [RHEA:33235]
